MapMan bin: cell > organisation;hormone metabolism > ethylene > synthesis-degradation
Species: Chlamydomonas reinhardtii
Database: MapMan bin assignment (MapMan 3, JGI v5.5)
Parent bin: cell > organisation;hormone metabolism > ethylene
Child terms with annotated genes: cell > organisation;hormone metabolism > ethylene > synthesis-degradation > XBAT32 (1)

cell > organisation;hormone metabolism > ethylene > synthesis-degradation > XBAT32 (1):
- CHLRE_06g287650v5 (uncharacterized protein)
